Glycolysis in Natrinema pallidum

Class: Carbohydrate degradation. Proteins placed by automatic annotation (unreviewed entries).

Sub-pathway: D-glyceraldehyde 3-phosphate and glycerone phosphate from D-glucose
Step 2 of 4: glucose-6-phosphate isomerase (EC 5.3.1.9). Genes: pgi (FGF80_09040, A0A4V1IF11)
  alpha-D-glucose 6-phosphate = beta-D-fructose 6-phosphate [RHEA:11816]

Sub-pathway: D-glyceraldehyde 3-phosphate from glycerone phosphate
Step 1 of 1: triose-phosphate isomerase (EC 5.3.1.1). Genes: tpiA (FGF80_01770, A0A4P9TE15)
  D-glyceraldehyde 3-phosphate = dihydroxyacetone phosphate [RHEA:18585]

Sub-pathway: pyruvate from D-glyceraldehyde 3-phosphate
Step 1 of 5: glyceraldehyde-3-phosphate dehydrogenase (phosphorylating) (EC 1.2.1.12); glyceraldehyde-3-phosphate dehydrogenase (NAD(P)(+)) (phosphorylating) (EC 1.2.1.59). Genes: gap (FGF80_16250, A0A4P9TL00)
  D-glyceraldehyde 3-phosphate + phosphate + NAD(+) = (2R)-3-phospho-glyceroyl phosphate + NADH + H(+) [RHEA:10300]
  D-glyceraldehyde 3-phosphate + phosphate + NADP(+) = (2R)-3-phospho-glyceroyl phosphate + NADPH + H(+) [RHEA:10296]
Step 2 of 5: phosphoglycerate kinase (EC 2.7.2.3). Genes: pgk (FGF80_10990, A0A4P9TFX3)
  (2R)-3-phosphoglycerate + ATP = (2R)-3-phospho-glyceroyl phosphate + ADP [RHEA:14801]
Step 3 of 5: phosphoglycerate mutase (2,3-diphosphoglycerate-dependent) (EC 5.4.2.11); phosphoglycerate mutase (2,3-diphosphoglycerate-independent) (EC 5.4.2.12). Genes: gpmI (FGF80_14000, A0A4V1IFA1)
  (2R)-2-phosphoglycerate = (2R)-3-phosphoglycerate [RHEA:15901]
Step 4 of 5: phosphopyruvate hydratase (EC 4.2.1.11). Genes: eno (FGF80_03225, A0A4P9TC98)
  (2R)-2-phosphoglycerate = phosphoenolpyruvate + H2O [RHEA:10164]
Step 5 of 5: pyruvate kinase (EC 2.7.1.40). Genes: pyk (FGF80_15130, A0A4P9THV0)
  pyruvate + ATP = phosphoenolpyruvate + ADP + H(+) [RHEA:18157]
